A KEGG organism pathway
Organism: Rhodophyticola porphyridii (Prokaryotes > Bacteria > Alphaproteobacteria > Rhodophyticola)
Projected from a reference pathway through KEGG orthologs, so not all of it need apply to this organism.
Only part of this genome's gene assignments is listed here.

## Genes
- petA (ABWH90_16150): ubiquinol-cytochrome c reductase iron-sulfur subunit [K00411; EC 7.1.1.8]
- rocF (ABWH90_05715): arginase [K01476; EC 3.5.3.1]

The pathway described above: Efferocytosis - Rhodophyticola porphyridii
KEGG pathway rpoh04148
Class: Cellular Processes > Transport and catabolism
